Amino Acid Metabolism in Desulfovibrio desulfuricans ND132
Subsystem of EMBL GEMs Desulfovibrio desulfuricans ND132, a genome-scale metabolic model of Desulfovibrio desulfuricans ND132. It holds 10 reactions and 9 genes.
The model file names no subsystems; reactions are grouped by the subsystem or pathway that their identifiers have in BiGG, VMH, KEGG or MetaCyc, so a group may be only a fragment of its pathway.

reaction | equation | compartment | EC | gene rule | PMID
ALAD_L: L-alanine dehydrogenase | L-Alanine + H2O + Nicotinamide adenine dinucleotide => H+ + Nicotinamide adenine dinucleotide - reduced + Ammonium + Pyruvate | cytosol | 1.4.1.1 | WP_014322450.1 | -
CITMS: Citramalate synthase | Acetyl-CoA + H2O + Pyruvate => Coenzyme A + H+ + Citramalate | cytosol | - | WP_014320997.1 | -
CITCIa: Citramalate dehydratase | Citramalate <=> H2O + Citraconate | cytosol | - | - | -
CITCIb: 3-methylmalate hydratase | H2O + Citraconate <=> D-erythro-3-Methylmalate | cytosol | 4.2.1.35 | - | -
3MMD: 3-methylmalate dehydrogenase | Nicotinamide adenine dinucleotide + D-erythro-3-Methylmalate => H+ + Nicotinamide adenine dinucleotide - reduced + 2-methyl-3-oxosuccinate | cytosol | 1.1.1 | - | -
MOSDC: 2-methyl-3-oxosuccinate decarboxylation | H+ + 2-methyl-3-oxosuccinate => 2-Oxobutanoate + CO2 | cytosol | 4.1.1.3 | none (spontaneous) | -
PACCOAL2: Phenylacetate-CoA ligase (hydroxyphenylacetate) | ATP + Coenzyme A + 4-Hydroxyphenylacetate => AMP + Diphosphate + 4 Hydroxyphenylacetyl CoA C29H42N7O18P3S | cytosol | 6.2.1.- | WP_014320935.1 or WP_014322339.1 or WP_014322828.1 or WP_014323814.1 | -
PACCOAL3: Phenylacetate-CoA ligase (indoleacetate) | ATP + Coenzyme A + Indole 3 acetate => AMP + Diphosphate + S-2-(indol-3-yl)acetyl-CoA | cytosol | - | WP_014320935.1 or WP_014322339.1 or WP_014322828.1 or WP_014323814.1 | -
PUTA3 | L-Glutamate 5-semialdehyde + H2O + Nicotinamide adenine dinucleotide => L-Glutamate + 2 H+ + Nicotinamide adenine dinucleotide - reduced | cytosol | 1.2.1.88 | WP_014324069.1 | -
ORNTAC: Ornithine transacetylase | N2-Acetyl-L-ornithine + L-Glutamate <=> N-Acetyl-L-glutamate + Ornithine | cytosol | 2.3.1.35 | WP_014322045.1 or WP_014322702.1 | -

Genes: WP_014322450.1, WP_014320997.1, WP_014322045.1, WP_014322702.1, WP_014320935.1, WP_014322339.1, WP_014322828.1, WP_014323814.1, WP_014324069.1